Organism: Sediminihabitans luteus. Proteins placed by automatic annotation (unreviewed entries).

Sub-pathway: L-glutamate 5-semialdehyde from L-glutamate
Step 1 of 2: glutamate 5-kinase (EC 2.7.2.11). Genes: proB (CLV28_1312, A0A2M9CPK4)
  L-glutamate + ATP = L-glutamyl 5-phosphate + ADP [RHEA:14877]
Step 2 of 2: glutamate-5-semialdehyde dehydrogenase (EC 1.2.1.41). Genes: proA (CLV28_1314, A0A2M9CPM0)
  L-glutamate 5-semialdehyde + phosphate + NADP(+) = L-glutamyl 5-phosphate + NADPH + H(+) [RHEA:19541]

Sub-pathway: L-proline from L-glutamate 5-semialdehyde
Step 1 of 1: pyrroline-5-carboxylate reductase (EC 1.5.1.2). Genes: proC (CLV28_0602, A0A2M9CZV4)
  L-proline + NADP(+) = (S)-1-pyrroline-5-carboxylate + NADPH + 2 H(+) [RHEA:14109]
  L-proline + NAD(+) = (S)-1-pyrroline-5-carboxylate + NADH + 2 H(+) [RHEA:14105]

Not placed at a step:
Other members. Genes: CLV28_1971 (A0A2M9CE50)

Pathway: L-proline biosynthesis (amino-acid biosynthesis) in Sediminihabitans luteus.
